One subsystem of EMBL GEMs Curtobacterium ammoniigenes NBRC 101786, a genome-scale metabolic model of Curtobacterium ammoniigenes NBRC 101786: 5 reactions and 1 gene.
The model file names no subsystems; reactions are grouped by the subsystem or pathway that their identifiers have in BiGG, VMH, KEGG or MetaCyc, so a group may be only a fragment of its pathway.

reaction | equation | compartment | EC | gene rule | PMID
Ketogluconate transport via diffusion  extracellular to periplasm | 2-Dehydro-D-gluconate [extracellular space] <-> 2-Dehydro-D-gluconate [periplasm] | several | - | - | -
Benzaldehyde transport via diffusion (Extra-organism to periplasm) | Benzaldehyde [periplasm] <-> Benzaldehyde [extracellular space] | several | - | - | -
4-hydroxyphenylacetate transport via diffusion (extracellular to periplasm) | 4-Hydroxyphenylacetate [extracellular space] <-> 4-Hydroxyphenylacetate [periplasm] | several | - | WP_066514660.1 | -
KDO(2)-lipid IV A transport via vector (periplasm to extracellular) | KDO(2)-lipid IV(A) [periplasm] -> KDO(2)-lipid IV(A) [extracellular space] | several | - | - | -
Protoheme transport irreversible out via diffusion (periplasm to extracellular) | Protoheme [periplasm] -> Protoheme [extracellular space] | several | - | - | -

Subsystem: Transport, Outer Membrane